GMP biosynthesis via salvage pathway in Litoreibacter halocynthiae

Class: Purine metabolism. Proteins placed by automatic annotation (unreviewed entries).

Sub-pathway: GMP from guanine
Step 1 of 1: hypoxanthine phosphoribosyltransferase (EC 2.4.2.8); xanthine phosphoribosyltransferase (EC 2.4.2.22). Genes: gpt (BDE40_1060, A0A4R7LNW1)
  GMP + diphosphate = guanine + 5-phospho-alpha-D-ribose 1-diphosphate [RHEA:25424]
  IMP + diphosphate = hypoxanthine + 5-phospho-alpha-D-ribose 1-diphosphate [RHEA:17973]
  XMP + diphosphate = xanthine + 5-phospho-alpha-D-ribose 1-diphosphate [RHEA:10800]
